Organism: Vanilla planifolia
Source: MapMan bin assignment (PLAZA 5.0)

Subgroup 1 (65):
HPP92_002417, HPP92_020482, HPP92_000220, HPP92_003424, HPP92_023025, HPP92_007161, HPP92_000614, HPP92_014192, HPP92_023036, HPP92_016721, HPP92_016616, HPP92_004169, HPP92_008416, HPP92_004821, HPP92_002754, HPP92_025349, HPP92_006393, HPP92_012421, HPP92_013002, HPP92_018453, HPP92_020919, HPP92_003054, HPP92_009734, HPP92_022271, HPP92_023357,
HPP92_001767, HPP92_020142, HPP92_003986, HPP92_023464, HPP92_003407, HPP92_019920, HPP92_017501, HPP92_006836, HPP92_017419, HPP92_000833, HPP92_028320, HPP92_007542, HPP92_011072, HPP92_007158, HPP92_014686, HPP92_016949, HPP92_020674, HPP92_024984, HPP92_004751, HPP92_027839, HPP92_019514, HPP92_027754, HPP92_019361, HPP92_014901, HPP92_011838,
HPP92_016142, HPP92_024017, HPP92_006688, HPP92_014899, HPP92_002116, HPP92_016953, HPP92_008430, HPP92_023358, HPP92_004746, HPP92_002431, HPP92_017540, HPP92_021617, HPP92_000209, HPP92_010462, HPP92_002135

Subgroup 2 (37):
HPP92_022982, HPP92_006425, HPP92_021032, HPP92_008732, HPP92_008705, HPP92_007618, HPP92_010367, HPP92_004356, HPP92_009577, HPP92_004038, HPP92_004787, HPP92_001124, HPP92_017370, HPP92_010817, HPP92_016344, HPP92_013841, HPP92_024063, HPP92_028215, HPP92_014578, HPP92_001715, HPP92_004565, HPP92_005620, HPP92_007797, HPP92_003699, HPP92_007781,
HPP92_014495, HPP92_005625, HPP92_027436, HPP92_001730, HPP92_019311, HPP92_011203, HPP92_020988, HPP92_009366, HPP92_012006, HPP92_026377, HPP92_019361, HPP92_024670

Subgroup 3 (21):
HPP92_001031 HPP92_001225 HPP92_003664 HPP92_004558 HPP92_004786 HPP92_006031 HPP92_010353 HPP92_010616 HPP92_010747 HPP92_010816 HPP92_011734 HPP92_013052 HPP92_013900 HPP92_016195 HPP92_017046 HPP92_017166 HPP92_018712 HPP92_018792 HPP92_018801 HPP92_018989 HPP92_021208

Subgroup 4 (3):
HPP92_006215, HPP92_024244, HPP92_024205

Subgroup 5 (5):
HPP92_023399, HPP92_008045, HPP92_020876, HPP92_020890, HPP92_024718

MapMan bin: RNA biosynthesis > transcriptional regulation > AP2/ERF  transcription factor superfamily
Identifier: 15.5.7
Parent bin: RNA biosynthesis > transcriptional regulation
Child terms with annotated genes: RNA biosynthesis > transcriptional regulation > AP2/ERF  transcription factor superfamily > transcription factor (ERF) (65); RNA biosynthesis > transcriptional regulation > AP2/ERF  transcription factor superfamily > transcription factor (DREB) (37); RNA biosynthesis > transcriptional regulation > AP2/ERF  transcription factor superfamily > transcription factor (AP2) (21); RNA biosynthesis > transcriptional regulation > AP2/ERF  transcription factor superfamily > transcription factor (APD1) (3); RNA biosynthesis > transcriptional regulation > AP2/ERF  transcription factor superfamily > transcription factor (AP2-RAV) (5)
